L-proline degradation into L-glutamate in Pseudomonas japonica

Class: Amino-acid degradation. Proteins placed by automatic annotation (unreviewed entries).

Sub-pathway: L-glutamate from L-proline
Step 2 of 2: L-glutamate gamma-semialdehyde dehydrogenase (EC 1.2.1.88); proline dehydrogenase (EC 1.5.5.2). Genes: SAMN05444352_10266 (A0A239ASI5)
  L-glutamate 5-semialdehyde + NAD(+) + H2O = L-glutamate + NADH + 2 H(+) [RHEA:30235]
  L-proline + a quinone = (S)-1-pyrroline-5-carboxylate + a quinol + H(+) [RHEA:23784]
